Peptidoglycan biosynthesis in unclassified Clostridiales 5 (metagenomic species pangenome msp_0319)
Subsystem of Gut microbiome atlas model msp_0319, a genome-scale metabolic model of unclassified Clostridiales 5 (metagenomic species pangenome msp_0319). It holds 8 reactions.
The model file names no subsystems; reactions are grouped by the subsystem or pathway that their identifiers have in BiGG, VMH, KEGG or MetaCyc, so a group may be only a fragment of its pathway.

1. UDP-N-acetylmuramoyl-L-alanyl-D-glutamyl-L-lysine:alanyl-D-alanine (rxn03140), EC 6.3.2.10
   ATP + Ala-Ala + UDP-N-acetylmuramoyl-L-alanyl-D-glutamyl-L-lysine -> ADP + Phosphate + H+ + UDP-N-acetylmuramoyl-L-alanyl-D-glutamyl-L-lysyl-D-alanyl-D-alanine  (cytosol)

2. UDP-N-acetylmuramoyl-L-alanyl-D-glutamyl-L-lysine:alanyl-D-alanine (rxn03141), EC 6.3.2.10
   ATP + Ala-Ala + UDP-N-acetylmuramoyl-L-alanyl-gamma-D-glutamyl-L-lysine -> ADP + Phosphate + H+ + UDPMurAc(oyl-L-Ala-D-gamma-Glu-L-Lys-D-Ala-D-Ala)  (cytosol)

3. UDPMurAc(oyl-L-Ala-D-gamma-Glu-L-Lys-D-Ala-D-Ala):undecaprenyl- (rxn03903), EC 2.7.8.13
   Undecaprenylphosphate + UDPMurAc(oyl-L-Ala-D-gamma-Glu-L-Lys-D-Ala-D-Ala) <-> UMP + MurAc(oyl-L-Ala-D-gamma-Glu-L-Lys-D-Ala-D-Ala)-diphospho- undecaprenol  (cytosol)

4. UDPMurAc(oyl-L-Ala-D-gamma-Glu-L-Lys-D-Ala-D-Ala):undecaprenyl- (rxn03904), EC 2.7.8.13
   Undecaprenylphosphate + UDP-N-acetylmuramoyl-L-alanyl-D-glutamyl-6-carboxy-L-lysyl-D-alanyl- D-alanine <-> UMP + Undecaprenyl-diphospho-N-acetylmuramoyl-L-alanyl-D-glutamyl-meso-2-6-diaminopimeloyl-D-alanyl-D-alanine  (cytosol)

5. UDP-N-acetylglucosamine-N-acetylmuramyl-(pentapeptide)pyrophosphoryl-undecaprenol N-acetylglucosamine transferase (rxn03408), EC 2.4.1.227
   UDP-N-acetylglucosamine + Undecaprenyl-diphospho-N-acetylmuramoyl-L-alanyl-D-glutamyl-meso-2-6-diaminopimeloyl-D-alanyl-D-alanine <-> UDP + Undecaprenyl-diphospho-N-acetylmuramoyl--N-acetylglucosamine-L-ala-D-glu-meso-2-6-diaminopimeloyl-D-ala-D-ala  (cytosol)

6. UDP-N-acetylglucosamine-N-acetylmuramyl-(pentapeptide)pyrophosphoryl-undecaprenol N-acetylglucosamine transferase (rxn03933), EC 2.4.1.227
   UDP-N-acetylglucosamine + MurAc(oyl-L-Ala-D-gamma-Glu-L-Lys-D-Ala-D-Ala)-diphospho- undecaprenol <-> UDP + Undecaprenyl-diphospho-N-acetylmuramoyl-(N-acetylglucosamine)-L-alanyl-gamma-D-glutamyl-L-lysyl-D-alanyl-D-alanine  (cytosol)

7. Undecaprenyl-diphospho-N-acetylmuramoyl-(N-acetylglucosamine)- (rxn03407), EC 6.3.1.2
   ATP + NH3 + Undecaprenyl-diphospho-N-acetylmuramoyl-(N-acetylglucosamine)-L-alanyl-gamma-D-glutamyl-L-lysyl-D-alanyl-D-alanine -> ADP + Phosphate + H+ + Undecaprenyl-diphospho-N-acetylmuramoyl-(N-acetylglucosamine)-L-alanyl-D-isoglutaminyl-L-lysyl-D-alanyl-D-alanine  (cytosol)

8. Undecaprenyl-diphosphate phosphohydrolase (rxn03901), EC 3.6.1.27
   H2O + Bactoprenyl diphosphate -> Phosphate + H+ + Undecaprenylphosphate  (cytosol)